Glycine cleavage in Candidatus Competibacteraceae bacterium

Genome GCA_016699715.1 (Gammaproteobacteria); 5 of 5 orthologous groups present.

- GcvP1, Glycine cleavage system protein P (pyridoxal-binding), N-terminal domain (COG0403; EC 1.4.4.2): IPM89_15320 (QQS54159.1, 451 aa)
- GcvP2, Glycine cleavage system protein P (pyridoxal-binding), C-terminal domain (COG1003; EC 1.4.4.2): IPM89_15330 (QQS54161.1, 484 aa)
- GcvT, Glycine cleavage system protein T (aminomethyltransferase) (COG0404; EC 2.1.2.10): IPM89_15310 (QQS54157.1, 362 aa)
- GcvH, Glycine cleavage system protein H (lipoate-binding) (COG0509): IPM89_15315 (QQS54158.1, 144 aa)
- Lpd, Dihydrolipoyl dehydrogenase (COG1249; EC 1.8.1.4): IPM89_09145 (QQS53091.1, 449 aa), IPM89_10620 (QQS53350.1, 467 aa), IPM89_11715 (QQS53537.1, 477 aa)
